CRISPR-Cas system in endosymbiont of unidentified scaly snail isolate Monju

Genome GCF_000801295.1 (Gammaproteobacteria); 5 of 46 orthologous groups present.

- Cas2, CRISPR/Cas system-associated endoribonuclease Cas2 (COG1343): EBS_RS11865 (WP_043108875.1, 96 aa)
- Cas4, CRISPR/Cas system-associated exonuclease Cas4, RecB family (COG1468): EBS_RS11855 (WP_231892814.1, 218 aa)
- Cas1, CRISPR-Cas system-associated integrase Cas1 (COG1518): EBS_RS11860 (WP_043108874.1, 343 aa)
- Csa3, CRISPR-associated protein Csa3, CARF domain (COG3415): EBS_RS02430 (WP_043107142.1, 171 aa)
- Cas7, CRISPR-Cas system type I effector complex subunit Cas7,  RAMP superfamily (COG3649): EBS_RS13325 (WP_043108873.1, 360 aa)
Not found in this genome: Cas3 (COG1203), Csm5 (COG1332), Cmr4 (COG1336), Csm3 (COG1337), Cas10 (COG1353), Cmr1 (COG1367), Csm2 (COG1421), Csx1 (COG1517), Csm4 (COG1567), Cas6 (COG1583), Cmr6 (COG1604), Cas5 (COG1688), Cmr3 (COG1769), Cas7 (COG1857), Cas3 (COG2254), Cmr5 (COG3337), Cas9 (COG3513), Csm6 (COG4006), Cas4 (COG4343), Cas6a (COG5551), Cas10d (COG5930), Cas12a (COG5931), Cas3f (COG5932), Cas5f (COG5933), Cas6e (COG5934), Cas6f (COG5935), Cas7f (COG5936), Cas8a4 (COG5937), Cas8b1 (COG5938), Cas8b2 (COG5939), Cas8b3 (COG5940), Cas8c (COG5941), Cas8e (COG5942), Cas8f (COG5943), Cas8g1 (COG5944), Csb1gr7 (COG5945), Csb5gr5 (COG5946), Csc1gr5 (COG5947), Csc2gr7 (COG5948), Cse2gr11 (COG5949), Csx10gr5 (COG5950)
